EMBL GEMs Sulfurivirga caldicuralii DSM 17737: Pentose phosphate pathway
Organism: Sulfurivirga caldicuralii DSM 17737
5 reactions and 4 genes.
The model file names no subsystems; reactions are grouped by the subsystem or pathway that their identifiers have in BiGG, VMH, KEGG or MetaCyc, so a group may be only a fragment of its pathway.

reaction | equation | compartment | EC | gene rule | PMID
Glucose 6 phosphate isomerase | D-Glucose 6-phosphate <-> Beta D glucose 6 phosphate | cytosol | 5.3.1.9 | WP_074200661.1 | -
Ribose-5-phosphate isomerase | Alpha-D-Ribose 5-phosphate <-> D-Ribulose 5-phosphate | cytosol | 5.3.1.6 | WP_074201416.1 | -
Ribulose 5-phosphate 3-epimerase | D-Ribulose 5-phosphate <-> D-Xylulose 5-phosphate | cytosol | 5.1.3.1 | WP_074201841.1 | -
Transketolase | Alpha-D-Ribose 5-phosphate + D-Xylulose 5-phosphate <-> Glyceraldehyde 3-phosphate + Sedoheptulose 7-phosphate | cytosol | 2.2.1.1 | WP_074201711.1 | -
Transketolase | D-Erythrose 4-phosphate + D-Xylulose 5-phosphate <-> D-Fructose 6-phosphate + Glyceraldehyde 3-phosphate | cytosol | 2.2.1.1 | WP_074201711.1 | -

Genes: WP_074200661.1, WP_074201841.1, WP_074201416.1, WP_074201711.1